GDP-alpha-D-mannose biosynthesis in Polytolypa hystricis UAMH7299

Class: Nucleotide-sugar biosynthesis. Proteins placed by automatic annotation (unreviewed entries).

Sub-pathway: alpha-D-mannose 1-phosphate from D-fructose 6-phosphate
Step 1 of 2: mannose-6-phosphate isomerase (EC 5.3.1.8). Genes: AJ80_04741 (A0A2B7Y946)
  D-mannose 6-phosphate = D-fructose 6-phosphate [RHEA:12356]
Step 2 of 2: phosphomannomutase (EC 5.4.2.8). Genes: AJ80_05780 (A0A2B7XSV0)
  alpha-D-mannose 1-phosphate = D-mannose 6-phosphate [RHEA:11140]

Sub-pathway: GDP-alpha-D-mannose from alpha-D-mannose 1-phosphate (GTP route)
Step 1 of 1: mannose-1-phosphate guanylyltransferase (EC 2.7.7.13). Genes: AJ80_07041 (A0A2B7XSD0)
  alpha-D-mannose 1-phosphate + GTP + H(+) = GDP-alpha-D-mannose + diphosphate [RHEA:15229]
